Biosynthesis of type II polyketide products in Krokinobacter sp. (strain 4H-3-7-5)
Subsystem of Path2Models BMID000000140497, a genome-scale metabolic model of Krokinobacter sp. (strain 4H-3-7-5). It holds 1 reaction and 2 genes.
The model assigns no subsystems; reactions are grouped by the KEGG pathway of their KEGG reaction, so a group may be only a fragment of its pathway. Arrows are two-way because the pipeline did not curate directions.

1. FMNH2:NAD+ oxidoreductase, EC 1.5.1.-, 1.5.1.29, 1.5.1.39, 1.5.1.41, 1.5.1.42
   2 H(+) + NADH(2-) + flavin mononucleotide <-> FMNH2 + NAD(+)  (intracellular)
   Genes: MetaCyc_GHAF_2764_MONOMER or MetaCyc_GHAF_2806_MONOMER